Beta-alanine biosynthesis III

Organism: Triticum aestivum
Source: Plant Reactome R-TAE-1119297; GO: beta-alanine biosynthetic process (GO:0019483)

Inferred computationally, by protein orthology, from the curated rice pathway; names of forms and residue numbers follow that pathway's proteins.

Part of: Amino acid biosynthesis

Steps, following the curated links (steps without a link are placed after those that make their inputs):

Step 1. Conversion of uracil to dihydrouracil
Equation: NADPH + Ura => 5,6-Dihydrouracil + NADP+
Takes place in: plastid stroma
Catalyst: Homologues of dihydropyrimidine dehydrogenase, dihydropyrimidine dehydrogenase (NADP+) activity (EC 1.3.1.2)
Where:
  Ura = uracil
  Homologues of dihydropyrimidine dehydrogenase = any of LOC123128329, LOC123138178, LOC123145434

Step 2. Conversion of dihydrouracil to ureidopropionate
Equation: H2O + 5,6-Dihydrouracil => UPROP
Takes place in: cytosol
Catalyst: Homologues of dihydropyrimidinase, dihydropyrimidinase activity (EC 3.5.2.2)
Where:
  UPROP = N-carbamoyl-beta-alaninate
  Homologues of dihydropyrimidinase = any of LOC123079488, LOC123071126, LOC123062351
Leads to: step 3

Step 3. Formation of Beta-alanine from ureidopropionate
Equation: H2O + UPROP => NH3 + CO2 + b-Ala
Takes place in: cytosol
Catalyst: Homologues of Beta-ureidopropionase, beta-ureidopropionase activity (EC 3.5.1.6)
Where:
  b-Ala = beta-alanine zwitterion
  Homologues of Beta-ureidopropionase = any of LOC123122052, LOC123112552, LOC123104297
Leads on, in another pathway, to: Beta-alanine betaine biosynthesis

Genes (9): LOC123062351, LOC123071126, LOC123079488, LOC123104297, LOC123112552, LOC123122052, LOC123128329, LOC123138178, LOC123145434